Organism: Aquilegia coerulea
Source: PlantRegMap
Method: promoter scan with the factor's binding motif, no further support

Genes with the motif in their promoter (539):
Aqcoe1G175400, Aqcoe3G094200, Aqcoe5G013200, Aqcoe3G300200, Aqcoe2G031900, Aqcoe7G376300, Aqcoe7G145000, Aqcoe5G343300, Aqcoe1G069700, Aqcoe7G133200, Aqcoe1G405400, Aqcoe6G305500, Aqcoe5G053900, Aqcoe1G068900, Aqcoe3G085300, Aqcoe5G056700, Aqcoe1G000600, Aqcoe4G285700, Aqcoe4G020000, Aqcoe7G347700, Aqcoe7G063100, Aqcoe7G244100, Aqcoe3G060800, Aqcoe1G241600, Aqcoe1G499600,
Aqcoe1G161500, Aqcoe4G136300, Aqcoe7G322400, Aqcoe5G169600, Aqcoe1G267400, Aqcoe7G392000, Aqcoe7G325700, Aqcoe7G387600, Aqcoe4G278000, Aqcoe5G058000, Aqcoe5G470200, Aqcoe1G025300, Aqcoe3G038700, Aqcoe6G036200, Aqcoe3G125300, Aqcoe3G166600, Aqcoe7G093900, Aqcoe7G405500, Aqcoe4G028300, Aqcoe4G298400, Aqcoe7G268700, Aqcoe7G434300, Aqcoe3G010400, Aqcoe4G144500, Aqcoe3G010100,
Aqcoe1G323500, Aqcoe2G349600, Aqcoe5G390300, Aqcoe2G001800, Aqcoe1G250800, Aqcoe4G188000, Aqcoe1G473000, Aqcoe6G239300, Aqcoe4G206700, Aqcoe2G303800, Aqcoe5G378800, Aqcoe7G036100, Aqcoe5G015200, Aqcoe1G427800, Aqcoe6G013700, Aqcoe5G407200, Aqcoe2G399700, Aqcoe3G244900, Aqcoe3G174100, Aqcoe5G032400, Aqcoe7G168700, Aqcoe1G165000, Aqcoe3G053000, Aqcoe1G476800, Aqcoe2G429300,
Aqcoe3G379700, Aqcoe4G146800, Aqcoe6G115200, Aqcoe3G010200, Aqcoe7G436800, Aqcoe3G439000, Aqcoe2G235400, Aqcoe7G029800, Aqcoe6G260600, Aqcoe2G427700, Aqcoe3G411500, Aqcoe5G458000, Aqcoe6G036500, Aqcoe1G028800, Aqcoe1G436500, Aqcoe7G139900, Aqcoe5G158300, Aqcoe5G217600, Aqcoe2G102700, Aqcoe1G387100, Aqcoe6G036300, Aqcoe1G186500, Aqcoe2G410100, Aqcoe2G168100, Aqcoe6G222500,
Aqcoe6G159100, Aqcoe3G368900, Aqcoe6G247100, Aqcoe3G054200, Aqcoe6G134500, Aqcoe1G225700, Aqcoe7G381700, Aqcoe7G232600, Aqcoe2G351100, Aqcoe2G069400, Aqcoe7G000600, Aqcoe1G115600, Aqcoe2G177700, Aqcoe6G291400, Aqcoe5G073400, Aqcoe2G103800, Aqcoe2G004100, Aqcoe5G392000, Aqcoe5G115500, Aqcoe5G008700, Aqcoe3G432300, Aqcoe3G213200, Aqcoe5G132900, Aqcoe1G270500, Aqcoe3G182900,
Aqcoe1G419700, Aqcoe7G405300, Aqcoe2G160300, Aqcoe3G355500, Aqcoe2G329300, Aqcoe4G236200, Aqcoe1G180000, Aqcoe6G199600, Aqcoe5G174100, Aqcoe2G282000, Aqcoe2G135700, Aqcoe2G010200, Aqcoe5G175400, Aqcoe1G011600, Aqcoe1G451500, Aqcoe1G346300, Aqcoe4G221000, Aqcoe5G374600, Aqcoe5G339900, Aqcoe7G159800, Aqcoe6G155500, Aqcoe1G231900, Aqcoe5G250600, Aqcoe6G128300, Aqcoe2G082000,
Aqcoe5G306700, Aqcoe3G060100, Aqcoe1G318000, Aqcoe5G112000, Aqcoe6G083900, Aqcoe1G416200, Aqcoe3G244600, Aqcoe5G347000, Aqcoe1G268900, Aqcoe3G398400, Aqcoe5G469500, Aqcoe2G162100, Aqcoe6G204800, Aqcoe6G124100, Aqcoe5G153400, Aqcoe4G203600, Aqcoe1G168000, Aqcoe1G050100, Aqcoe2G022900, Aqcoe5G125300, Aqcoe2G159200, Aqcoe6G095600, Aqcoe1G486900, Aqcoe1G285400, Aqcoe4G178400,
Aqcoe2G384000, Aqcoe3G402200, Aqcoe5G474600, Aqcoe3G222900, Aqcoe7G130000, Aqcoe3G254500, Aqcoe4G003400, Aqcoe6G063400, Aqcoe5G353400, Aqcoe1G129500, Aqcoe6G260500, Aqcoe6G064900, Aqcoe4G020500, Aqcoe4G072200, Aqcoe3G244500, Aqcoe5G089200, Aqcoe5G308400, Aqcoe2G271000, Aqcoe5G083800, Aqcoe4G225100, Aqcoe1070s0001, Aqcoe5G085400, Aqcoe7G103400, Aqcoe2G052500, Aqcoe4G216100,
Aqcoe4G294300, Aqcoe3G159100, Aqcoe7G036000, Aqcoe5G425500, Aqcoe7G035800, Aqcoe7G013800, Aqcoe5G200000, Aqcoe1G202700, Aqcoe3G371800, Aqcoe5G095500, Aqcoe5G277800, Aqcoe2G431000, Aqcoe4G151100, Aqcoe7G410800, Aqcoe7G436900, Aqcoe3G233600, Aqcoe7G435500, Aqcoe2G138700, Aqcoe3G078200, Aqcoe1G191900, Aqcoe2G034400, Aqcoe3G042500, Aqcoe3G266700, Aqcoe1G016600, Aqcoe4G265700,
Aqcoe7G337000, Aqcoe3G426300, Aqcoe2G275000, Aqcoe5G063800, Aqcoe1G223800, Aqcoe2G181300, Aqcoe4G058000, Aqcoe4G189100, Aqcoe3G159700, Aqcoe2G332900, Aqcoe1G424700, Aqcoe1G364500, Aqcoe6G144200, Aqcoe6G271000, Aqcoe7G022000, Aqcoe5G016900, Aqcoe3G096700, Aqcoe3G310600, Aqcoe4G015800, Aqcoe1G420900, Aqcoe3G225000, Aqcoe1G103900, Aqcoe1G318500, Aqcoe3G274100, Aqcoe5G222600,
Aqcoe5G015700, Aqcoe6G268900, Aqcoe1G489000, Aqcoe1G311500, Aqcoe6G218500, Aqcoe4G091800, Aqcoe2G034900, Aqcoe4G120100, Aqcoe5G015300, Aqcoe4G080900, Aqcoe7G069900, Aqcoe1G245300, Aqcoe7G215000, Aqcoe5G200300, Aqcoe2G339800, Aqcoe3G338700, Aqcoe3G244300, Aqcoe3G320800, Aqcoe2G004600, Aqcoe4G145300, Aqcoe7G399000, Aqcoe1G182200, Aqcoe7G197900, Aqcoe3G149100, Aqcoe0038s0001,
Aqcoe5G063700, Aqcoe5G093900, Aqcoe6G159200, Aqcoe3G182800, Aqcoe6G207900, Aqcoe2G430900, Aqcoe5G192900, Aqcoe7G020000, Aqcoe2G299600, Aqcoe1G011700, Aqcoe2G060700, Aqcoe5G110000, Aqcoe5G316900, Aqcoe1G309300, Aqcoe5G009200, Aqcoe3G433100, Aqcoe7G243900, Aqcoe5G190200, Aqcoe6G109400, Aqcoe1G288500, Aqcoe5G329000, Aqcoe2G371300, Aqcoe3G430000, Aqcoe1G025200, Aqcoe3G311200,
Aqcoe7G095200, Aqcoe5G462400, Aqcoe6G253200, Aqcoe4G125500, Aqcoe7G038300, Aqcoe1G152900, Aqcoe7G133100, Aqcoe5G466400, Aqcoe3G144700, Aqcoe6G265600, Aqcoe2G002900, Aqcoe4G011300, Aqcoe1G016500, Aqcoe3G337700, Aqcoe7G410700, Aqcoe7G352900, Aqcoe7G047300, Aqcoe2G112700, Aqcoe3G365800, Aqcoe6G163500, Aqcoe7G198900, Aqcoe1G103800, Aqcoe0175s0003, Aqcoe1G163500, Aqcoe5G066200,
Aqcoe7G031700, Aqcoe2G231300, Aqcoe1G059000, Aqcoe3G231300, Aqcoe3G236000, Aqcoe3G082300, Aqcoe5G245800, Aqcoe3G254400, Aqcoe1G143700, Aqcoe4G311100, Aqcoe2G196100, Aqcoe5G118600, Aqcoe6G018800, Aqcoe1G140000, Aqcoe3G208800, Aqcoe7G273600, Aqcoe5G465800, Aqcoe2G400400, Aqcoe2G355900, Aqcoe1G320600, Aqcoe3G082700, Aqcoe4G190300, Aqcoe2G262800, Aqcoe6G073700, Aqcoe1G366000,
Aqcoe5G326400, Aqcoe5G126900, Aqcoe5G328100, Aqcoe0099s0002, Aqcoe6G128100, Aqcoe7G095100, Aqcoe1G189100, Aqcoe3G072900, Aqcoe7G443100, Aqcoe2G398400, Aqcoe5G367900, Aqcoe7G043100, Aqcoe4G238200, Aqcoe0247s0002, Aqcoe4G134800, Aqcoe3G064400, Aqcoe7G155100, Aqcoe7G386300, Aqcoe1G086000, Aqcoe4G241400, Aqcoe2G182500, Aqcoe1G186900, Aqcoe4G003200, Aqcoe7G157800, Aqcoe7G001400,
Aqcoe1G054400, Aqcoe5G425600, Aqcoe2G303700, Aqcoe4G071300, Aqcoe2G098100, Aqcoe6G175200, Aqcoe1G394700, Aqcoe7G333200, Aqcoe5G312600, Aqcoe3G230300, Aqcoe6G265900, Aqcoe2G058900, Aqcoe4G140700, Aqcoe3G015100, Aqcoe2G301100, Aqcoe7G332400, Aqcoe0088s0001, Aqcoe1G405000, Aqcoe5G280500, Aqcoe1G331500, Aqcoe1G061600, Aqcoe1G006200, Aqcoe6G118600, Aqcoe6G157700, Aqcoe6G142100,
Aqcoe5G158900, Aqcoe7G107500, Aqcoe6G320600, Aqcoe4G038700, Aqcoe5G424700, Aqcoe5G477300, Aqcoe2G298900, Aqcoe2G437000, Aqcoe3G214600, Aqcoe2G366300, Aqcoe2G315000, Aqcoe3G280200, Aqcoe2G012700, Aqcoe1G466400, Aqcoe2G315500, Aqcoe2G407500, Aqcoe2G429200, Aqcoe3G171100, Aqcoe6G174000, Aqcoe7G232300, Aqcoe3G429900, Aqcoe7G023800, Aqcoe7G426200, Aqcoe2G058800, Aqcoe5G337700,
Aqcoe5G155200, Aqcoe5G116400, Aqcoe6G108700, Aqcoe6G232200, Aqcoe7G197100, Aqcoe3G346900, Aqcoe7G301100, Aqcoe3G273200, Aqcoe6G220300, Aqcoe1G159500, Aqcoe7G183900, Aqcoe1G191700, Aqcoe6G020900, Aqcoe3G309600, Aqcoe3G258100, Aqcoe2G107400, Aqcoe3G094000, Aqcoe3G325200, Aqcoe5G414200, Aqcoe1G392000, Aqcoe6G148800, Aqcoe7G235300, Aqcoe2G038500, Aqcoe1G018200, Aqcoe5G230600,
Aqcoe1G240100, Aqcoe5G429800, Aqcoe4G150300, Aqcoe1G330600, Aqcoe1G159100, Aqcoe2G046600, Aqcoe5G452400, Aqcoe7G198400, Aqcoe7G325200, Aqcoe3G386800, Aqcoe6G165800, Aqcoe6G142000, Aqcoe7G076200, Aqcoe6G108600, Aqcoe5G351400, Aqcoe2G008500, Aqcoe5G109900, Aqcoe3G238400, Aqcoe2G080500, Aqcoe1G155400, Aqcoe1G299400, Aqcoe4G151500, Aqcoe1G166700, Aqcoe2G014600, Aqcoe1G115500,
Aqcoe7G344800, Aqcoe1G025100, Aqcoe6G241400, Aqcoe2G298100, Aqcoe5G343700, Aqcoe7G390900, Aqcoe7G182100, Aqcoe2G143500, Aqcoe3G335600, Aqcoe3G282600, Aqcoe5G015800, Aqcoe5G319400, Aqcoe5G053800, Aqcoe4G205600, Aqcoe4G013100, Aqcoe7G069600, Aqcoe6G251000, Aqcoe1G434800, Aqcoe7G048700, Aqcoe4G079700, Aqcoe5G008800, Aqcoe1G497200, Aqcoe6G226000, Aqcoe1G163400, Aqcoe3G242800,
Aqcoe1G500500, Aqcoe1G424200, Aqcoe2G286300, Aqcoe5G118700, Aqcoe4G146700, Aqcoe2G052000, Aqcoe7G437300, Aqcoe1G245100, Aqcoe1G422200, Aqcoe7G079900, Aqcoe7G253700, Aqcoe3G069800, Aqcoe4G282500, Aqcoe3G087800, Aqcoe1G271900, Aqcoe7G233600, Aqcoe2G193700, Aqcoe4G003100, Aqcoe1G441800, Aqcoe3G284600, Aqcoe4G280800, Aqcoe5G332200, Aqcoe4G072900, Aqcoe1G102500, Aqcoe2G146500,
Aqcoe3G103100, Aqcoe1G300500, Aqcoe5G278100, Aqcoe7G024800, Aqcoe1G353000, Aqcoe4G253600, Aqcoe7G371300, Aqcoe5G056800, Aqcoe6G165500, Aqcoe2G255600, Aqcoe2G403600, Aqcoe1G476000, Aqcoe4G095100, Aqcoe1G180100

Regulon: Aqcoe1G380400 targets
